RNA degradation - Phenylobacterium zucineum
KEGG pathway pzu03018
Organism: Phenylobacterium zucineum (Prokaryotes > Bacteria > Alphaproteobacteria > Phenylobacterium)
Projected from a reference pathway through KEGG orthologs, so not all of it need apply to this organism.
Class: Genetic Information Processing > Folding, sorting and degradation

The correct processing, quality control and turnover of cellular RNA molecules are critical to many aspects in the expression of genetic information. In eukaryotes, two major pathways of mRNA decay exist and both pathways are initiated by poly(A) shortening of the mRNA. In the 5' to 3' pathway, this is followed by decapping which then permits the 5' to 3' exonucleolytic degradation of transcripts. In the 3' to 5' pathway, the exosome, a large multisubunit complex, plays a key role. The exosome exists in archaeal cells, too. In bacteria, endoribonuclease E, a key enzyme involved in RNA decay and processing, organizes a protein complex called degradosome. RNase E or R interacts with the phosphate-dependent exoribonuclease polynucleotide phosphorylase, DEAD-box helicases, and additional factors in the RNA-degrading complex.

Genes
* PHZ_c0242: MutT/nudix family protein [K08311; EC 3.6.1.-]
* PHZ_c1842: ribonuclease, Rne/Rng family protein [K08300; EC 3.1.26.12]
* PHZ_c1747: enolase [K01689; EC 4.2.1.11]
* pnp (PHZ_c3432): polyribonucleotide nucleotidyltransferase [K00962; EC 2.7.7.8]
* PHZ_c0764: ATP-dependent RNA helicase, DEAD/DEAH box family [K11927; EC 5.6.2.7]
* PHZ_c1315: exoribonuclease, VacB and RNase II family [K12573; EC 3.1.13.1]
* PHZ_c3462: superfamily II DNA and RNA helicase [K05592; EC 5.6.2.7]
* recQ (PHZ_c3361): ATP-dependent DNA helicase RecQ [K03654; EC 5.6.2.4]
* rho (PHZ_c3531): probable transcription termination factor RHO protein [K03628]
* PHZ_c1788: metallo-beta-lactamase family protein [K12574; EC 3.1.-.-]
* dnaK (PHZ_c0055): Heat shock protein Hsp70 [K04043]
* PHZ_p0122: Heat shock protein Hsp70 [K04043]
* dnaK (PHZ_p0053): Heat shock protein Hsp70 [K04043]
* groEL (PHZ_c3182): heat shock protein chaperonin, HSP60 [K04077; EC 5.6.1.7]
* groEL (PHZ_p0095): heat shock protein chaperonin, HSP60 [K04077; EC 5.6.1.7]
* PHZ_c1726: host factor-I protein [K03666]
* ppk (PHZ_c1690): polyphosphate kinase [K00937; EC 2.7.4.1]
* PHZ_c0534: conserved hypothetical protein [K22468; EC 2.7.4.34]
* PHZ_c2876: tRNA nucleotidyltransferase/poly(A) polymerase [K00970; EC 2.7.7.19]
